Organism: Zea mays Ms71
Source: MaizeGDB_E2P2_Ms71 E2P2 pathway table (computationally predicted pathway/genome database)

Steps:
1. UDP-α-D-glucose + dihydrozeatin-9-N-glucoside => H+ + dihydrozeatin-9-N-glucoside-O-glucoside + UDP (EC 2.4.1)
   no enzyme is linked to this step in the database
2. UDP-α-D-glucose + cis-zeatin => cis-zeatin-O-glucoside + H+ + UDP (EC 2.4.1.215)
   enzyme: cis-zeatin O-beta-D-glucosyltransferase, encoded by Zm00035ab048780, Zm00035ab076310, Zm00035ab076350, Zm00035ab080150, Zm00035ab088290, Zm00035ab089760, Zm00035ab116200, Zm00035ab116210, Zm00035ab126040, Zm00035ab126050, Zm00035ab126060, Zm00035ab175880, Zm00035ab175950, Zm00035ab246400, Zm00035ab249070, Zm00035ab249080, Zm00035ab249100, Zm00035ab249140, Zm00035ab249160, Zm00035ab249190, Zm00035ab249200, Zm00035ab249220, Zm00035ab249290, Zm00035ab249300, Zm00035ab290330, Zm00035ab293970, Zm00035ab305270, Zm00035ab387180, Zm00035ab414980, Zm00035ab443720
3. UDP-α-D-glucose + dihydrozeatin => H+ + dihydrozeatin-O-glucoside + UDP (EC 2.4.1)
   no enzyme is linked to this step in the database
4. UDP-α-D-glucose + trans-zeatin => H+ + trans-zeatin-O-glucoside + UDP (EC 2.4.1.203)
   enzyme: trans-zeatin O-beta-D-glucosyltransferase, encoded by Zm00035ab048780, Zm00035ab116200, Zm00035ab116210, Zm00035ab126040, Zm00035ab126050, Zm00035ab126060, Zm00035ab175880, Zm00035ab175950, Zm00035ab246400, Zm00035ab249070, Zm00035ab249080, Zm00035ab249100, Zm00035ab249140, Zm00035ab249160, Zm00035ab249190, Zm00035ab249200, Zm00035ab249220, Zm00035ab249290, Zm00035ab249300, Zm00035ab290330, Zm00035ab293970, Zm00035ab387180, Zm00035ab414980, Zm00035ab443720

Genes (30): Zm00035ab048780, Zm00035ab076310, Zm00035ab076350, Zm00035ab080150, Zm00035ab088290, Zm00035ab089760, Zm00035ab116200, Zm00035ab116210, Zm00035ab126040, Zm00035ab126050, Zm00035ab126060, Zm00035ab175880, Zm00035ab175950, Zm00035ab246400, Zm00035ab249070, Zm00035ab249080, Zm00035ab249100, Zm00035ab249140, Zm00035ab249160, Zm00035ab249190, Zm00035ab249200, Zm00035ab249220, Zm00035ab249290, Zm00035ab249300, Zm00035ab290330, Zm00035ab293970, Zm00035ab305270, Zm00035ab387180, Zm00035ab414980, Zm00035ab443720

The pathway described above is: cytokinin-O-glucosides biosynthesis

Identifier: PWY-2902
Pathway class: Cytokinin Biosynthesis; Metabolic Clusters
Linked pathways: dihydrozeatin-9-N-glucoside -> cytokinins 9-N-glucoside biosynthesis; trans-zeatin -> trans-zeatin biosynthesis; cis-zeatin -> cis-zeatin biosynthesis
Evidence in the reference record: experimental
References: PMID 15342621

Summary (from the reference record of this pathway):
Glucosylation of cytokinins is a well recognized modification that is thought to play an important role in hormonal homeostasis. Several types of cytokinins conjugation exist which render cytokinins inactive: O-xylosylation, O-glucosylation, and N-glucosylation. Zeatin-O-glucoside occurs in all plants examined and is thought to be important in transport, storage, and protection against zeatin oxidases [PMID 4214594]. These suggested role are supported by the findings that O-glucosylation is reversible (these conjugates can be converted back into active cytokinins by β-glucosidases [PMID 8235622]), and the O-glucosides are resistant to cleavage of the N6-side chain by cytokinin oxidases [PMID 12721786]. To date a number of genes encoding UDP-O-glucosyltransferases have been characterized in several plants. The genetic manipulation leading to controlled expression of those enzymes should allow a more precise assessment of the function of O-glucosylated cytokinins in regulating growth and development [PMID 9874810].
